UMP biosynthesis via de novo pathway in Emiliania huxleyi CCMP1516

Class: Pyrimidine metabolism. Proteins placed by automatic annotation (unreviewed entries).

Sub-pathway: (S)-dihydroorotate from bicarbonate
Step 2 of 3: aspartate carbamoyltransferase (EC 2.1.3.2). Genes: EMIHUDRAFT_53510 (A0A0D3K7Q9)
  carbamoyl phosphate + L-aspartate = N-carbamoyl-L-aspartate + phosphate + H(+) [RHEA:20013]

Sub-pathway: UMP from orotate
Step 2 of 2: orotidine-5'-phosphate decarboxylase (EC 4.1.1.23). Genes: EMIHUDRAFT_317236 (A0A0D3I612)
  orotidine 5'-phosphate + H(+) = UMP + CO2 [RHEA:11596]

Not placed at a step:
Other members. Genes: EMIHUDRAFT_436330 (A0A0D3J2W7), EMIHUDRAFT_369783 (A0A0D3J591), EMIHUDRAFT_101584 (A0A0D3JE21), EMIHUDRAFT_123471 (A0A0D3JT36), EMIHUDRAFT_236494 (A0A0D3JTH5), EMIHUDRAFT_228614 (A0A0D3KFA6), EMIHUDRAFT_454934 (A0A0D3KNE5)
